EMBL GEMs Sulfurospirillum cavolei UCH003: Alternate Carbon Metabolism
Organism: Sulfurospirillum cavolei UCH003
36 reactions and 33 genes.
The model file names no subsystems; reactions are grouped by the subsystem or pathway that their identifiers have in BiGG, VMH, KEGG or MetaCyc, so a group may be only a fragment of its pathway.

1. S-Propane-1,2-diol facilitated transport (12PPDt)
   (S)-Propane-1,2-diol [extracellular space] <=> (S)-Propane-1,2-diol [cytosol]

2. Lacaldehyde reductase (S-propane-1,2-diol forming) (LCARS), EC 1.1.1.77
   H+ + L-Lactaldehyde + NADH <=> (S)-Propane-1,2-diol + NAD+  (cytosol)
   Genes: WP_060825294.1

3. 3-hydroxycinnamate hydroxylase (3HCINNMH), EC 1.14.13.127
   3-hydroxycinnamic acid + H+ + NADH + O2 => 2,3-dihydroxicinnamic acid + H2O + NAD+  (cytosol)

4. 2,3-dihydroxycinnamate 1,2-dioxygenase (DHCINDO), EC 1.13.11.16
   2,3-dihydroxicinnamic acid + O2 => H+ + 2-hydroxy-6-ketononatrienedioate  (cytosol)

5. 2-hydroxy-6-ketononotrienedioate hydrolase (HKNTDH), EC 3.7.1.14
   H2O + 2-hydroxy-6-ketononatrienedioate => Fumarate + H+ + 2-Oxopent-4-enoate  (cytosol)
   Genes: WP_060826047.1

6. 2-oxopent-4-enoate hydratase (OP4ENH), EC 4.2.1.80
   H2O + 2-Oxopent-4-enoate => 4-Hydroxy-2-oxopentanoate  (cytosol)

7. 4-hydroxy-2-oxopentanoate aldolase (HOPNTAL), EC 4.1.3.39
   4-Hydroxy-2-oxopentanoate => Acetaldehyde + Pyruvate  (cytosol)
   Genes: WP_060825353.1

8. Acetaldehyde:ferredoxin oxidoreductase (ACAFDOR)
   Acetaldehyde + H2O + Ferredoxin (oxidized form 4:2) => Acetate + 3 H+ + Ferredoxin (reduced form 4:2)  (cytosol)
   Genes: WP_060826109.1

9. Butyraldehyde:ferredoxin oxidoreductase (BUTAFDOR)
   Butanal + H2O + Ferredoxin (oxidized form 4:2) <=> Butyrate (n-C4:0) + 3 H+ + Ferredoxin (reduced form 4:2)  (cytosol)
   Genes: WP_060826109.1

10. Pyruvate synthase (POR3b)
   2-Oxobutanoate + CoA + Ferredoxin (oxidized form 4:2) <=> CO2 + H+ + Propanoyl-CoA + Ferredoxin (reduced form 4:2)  (cytosol)

11. 4-methyl-2-oxopentaoate dehydrogenase (ferredoxin) (VOR1b)
   4-Methyl-2-oxopentanoate + CoA + Ferredoxin (oxidized form 4:2) <=> CO2 + H+ + Isovaleryl-CoA + Ferredoxin (reduced form 4:2)  (cytosol)

12. 3-methyl-2-oxobutanoate dehydrogenase (ferredoxin) (VOR2b)
   3-Methyl-2-oxobutanoate + CoA + Ferredoxin (oxidized form 4:2) <=> CO2 + H+ + Isobutyryl-CoA + Ferredoxin (reduced form 4:2)  (cytosol)

13. Phosphate acetyltransferase (PTA2), EC 2.3.1.8
   Phosphate + Propanoyl-CoA => CoA + Propanoyl phosphate  (cytosol)
   Genes: WP_039672582.1

14. Propionate kinase (PPAKr), EC 2.7.2.15
   ADP + Propanoyl phosphate <=> ATP + Propionate (n-C3:0)  (cytosol)
   Genes: WP_060825771.1

15. Acetate-CoA ligase (ADP-forming) (ACCOAL), EC 6.2.1.13
   ATP + CoA + Propionate (n-C3:0) => ADP + Phosphate + Propanoyl-CoA  (cytosol)

16. Aldehyde dehydrogenase (acetaldehyde, NAD) (ALDD2x), EC 1.2.1.5
   Acetaldehyde + H2O + NAD+ => Acetate + 2 H+ + NADH  (cytosol)
   Genes: WP_060825058.1

17. Aldehyde dehydrogenase (acetaldehyde, NADP) (ALDD2y), EC 1.2.1.5
   Acetaldehyde + H2O + NADP+ => Acetate + 2 H+ + NADPH  (cytosol)
   Genes: WP_060825058.1

18. Arabinose-5-phosphate isomerase (A5PISO), EC 5.3.1.13
   D-Ribulose 5-phosphate <=> D-Arabinose 5-phosphate  (cytosol)
   Genes: WP_060826876.1

19. Alcohol dehydrogenase (glycerol) (ALCD19), EC 1.1.1.72
   D-Glyceraldehyde + H+ + NADH <=> Glycerol + NAD+  (cytosol)
   Genes: WP_060826028.1

20. Aldehyde dehydrogenase (propanal, NADP) (ALDD3y)
   H2O + NADP+ + Propanal => 2 H+ + NADPH + Propionate (n-C3:0)  (cytosol)
   Genes: WP_060825058.1

21. N-acetyl-D-mannosamine kinase (AMANK), EC 2.7.1.60
   N-Acetyl-D-mannosamine + ATP => N-Acetyl-D-mannosamine 6-phosphate + ADP + H+  (cytosol)

22. N-acetylmannosamine 6-phosphate epimerase (AMANAPEr), EC 5.1.3.9
   N-Acetyl-D-mannosamine 6-phosphate <=> N-Acetyl-D-glucosamine 6-phosphate  (cytosol)

23. L-fucose isomerase (ARABDI), EC 5.3.1.3
   D Arabinose <=> D-Ribulose  (cytosol)
   Genes: WP_060826445.1

24. 3,5-cyclic-nucleotide phosphodiesterase (CDGUNPD)
   H2O + Cyclic diguanosine monophosphate => H+ + 5-Phosphoguanylyl(3->5)guanosine  (cytosol)
   Genes: WP_060825472.1 or WP_060825631.1 or WP_060825667.1 or WP_060825674.1 or WP_060825746.1 or WP_060826011.1 or WP_060826012.1 or WP_060826597.1 or WP_060826653.1 or WP_082709151.1

25. Glycerol-3-phosphate dehydrogenase (NADP) (G3PD2), EC 1.1.1.94
   Glycerol 3-phosphate + NADP+ <=> Dihydroxyacetone phosphate + H+ + NADPH  (cytosol)
   Genes: WP_060825978.1

26. Ketoinositol reductase (INOSR)
   Myo-Inositol + NADP+ <=> H+ + NADPH + 2-Inosose  (cytosol)
   Genes: WP_060825395.1

27. Lactaldehyde dehydrogenase (LCADi), EC 1.2.1.22
   H2O + L-Lactaldehyde + NAD+ => 2 H+ + L-Lactate + NADH  (cytosol)
   Genes: WP_060825058.1

28. 2-methylcitrate dehydratase (MCITD), EC 4.2.1.79
   2-Methylcitrate => Cis-2-Methylaconitate + H2O  (cytosol)

29. 2-methylisocitrate dehydratase (MICITDr), EC 4.2.1.99
   Cis-2-Methylaconitate + H2O <=> Methylisocitrate  (cytosol)
   Genes: WP_060825884.1

30. Phenylacetate-CoA ligase (PACCOAL), EC 6.2.1.30
   ATP + CoA + Phenylacetic acid => AMP + Phenylacetyl-CoA + Diphosphate  (cytosol)
   Genes: WP_060825655.1 or WP_060826956.1

31. Phosphoglycolate phosphatase (PGLYCP), EC 3.1.3.18
   2-Phosphoglycolate + H2O => Glycolate + Phosphate  (cytosol)
   Genes: WP_060825276.1 or WP_060825303.1 or WP_060826125.1

32. Phosphomannomutase (PMANM), EC 5.4.2.8
   D-Mannose 1-phosphate <=> D-Mannose 6-phosphate  (cytosol)
   Genes: WP_060825390.1

33. Mannose-6-phosphate isomerase (MAN6PI), EC 5.3.1.8
   D-Mannose 6-phosphate <=> D-Fructose 6-phosphate  (cytosol)
   Genes: WP_060825393.1

34. Propanal:ferredoxin oxidoreductase (PPAAFDOR)
   H2O + Propanal + Ferredoxin (oxidized form 4:2) => 3 H+ + Propionate (n-C3:0) + Ferredoxin (reduced form 4:2)  (cytosol)
   Genes: WP_060826109.1

35. Ribokinase (RBK), EC 2.7.1.15
   ATP + D-Ribose => ADP + H+ + Alpha-D-Ribose 5-phosphate  (cytosol)

36. UDPglucose 4-epimerase (UDPG4E), EC 5.1.3.2
   UDPglucose <=> UDPgalactose  (cytosol)
   Genes: WP_060824999.1 or WP_060825340.1 or WP_060825354.1